A KEGG organism pathway
Organism: Desulfocapsa sulfexigens (Prokaryotes > Bacteria > Thermodesulfobacteriota > Desulfocapsa)
The steps and any description are KEGG's general ones. This genome's genes are matched to them by orthology.

## Reaction sequence 1 (genes listed for only part of it)
1) GTP => 2,5-Diamino-6-(5-phospho-D-ribosylamino)pyrimidin-4(3H)-one. GTP + 4 H2O <=> Formate + 2,5-Diamino-6-(5-phospho-D-ribosylamino)pyrimidin-4(3H)-one + 2 Orthophosphate (R00425, EC 3.5.4.25). Catalysed by 3,4-dihydroxy 2-butanone 4-phosphate synthase / GTP cyclohydrolase II: UWK_02019.
2) 2,5-Diamino-6-(5-phospho-D-ribosylamino)pyrimidin-4(3H)-one => 5-Amino-6-(5'-phosphoribosylamino)uracil. 2,5-Diamino-6-(5-phospho-D-ribosylamino)pyrimidin-4(3H)-one + H2O <=> 5-Amino-6-(5'-phosphoribosylamino)uracil + Ammonia (R03459, EC 3.5.4.26). Catalysed by diaminohydroxyphosphoribosylaminopyrimidine deaminase / 5-amino-6-(5-phosphoribosylamino)uracil reductase: UWK_02575.
3) 5-Amino-6-(5'-phosphoribosylamino)uracil => 5-Amino-6-(5'-phospho-D-ribitylamino)uracil. 5-Amino-6-(5'-phospho-D-ribitylamino)uracil + NADP+ <=> 5-Amino-6-(5'-phosphoribosylamino)uracil + NADPH + H+ (R03458, EC 1.1.1.193). Catalysed by diaminohydroxyphosphoribosylaminopyrimidine deaminase / 5-amino-6-(5-phosphoribosylamino)uracil reductase: UWK_02575.
4) 5-Amino-6-(5'-phospho-D-ribitylamino)uracil => 5-Amino-6-(1-D-ribitylamino)uracil. Reaction R07280. No gene is listed for this step.
5) New starting compound: D-Ribulose 5-phosphate => L-3,4-Dihydroxybutan-2-one 4-phosphate. D-Ribulose 5-phosphate <=> L-3,4-Dihydroxybutan-2-one 4-phosphate + Formate (R07281, EC 4.1.99.12). Catalysed by 3,4-dihydroxy 2-butanone 4-phosphate synthase / GTP cyclohydrolase II: UWK_02019.
6) 5-Amino-6-(1-D-ribitylamino)uracil + L-3,4-Dihydroxybutan-2-one 4-phosphate => 6,7-Dimethyl-8-(D-ribityl)lumazine. 5-Amino-6-(1-D-ribitylamino)uracil + L-3,4-Dihydroxybutan-2-one 4-phosphate <=> 6,7-Dimethyl-8-(D-ribityl)lumazine + 2 H2O + Orthophosphate (R04457, EC 2.5.1.78). Catalysed by 6,7-dimethyl-8-ribityllumazine synthase: UWK_02020.
7) 6,7-Dimethyl-8-(D-ribityl)lumazine => Riboflavin. 2 6,7-Dimethyl-8-(D-ribityl)lumazine <=> Riboflavin + 5-Amino-6-(1-D-ribitylamino)uracil (R00066, EC 2.5.1.9). Catalysed by riboflavin synthase: UWK_02018.
8) Riboflavin => FMN. ATP + Riboflavin <=> ADP + FMN (R00549, EC 2.7.1.26). Catalysed by riboflavin kinase / FMN adenylyltransferase: UWK_02014.
9) FMN => FAD. ATP + FMN <=> Diphosphate + FAD (R00161, EC 2.7.7.2). Catalysed by riboflavin kinase / FMN adenylyltransferase: UWK_02014.

## Further reactions
  Dimethylallyl phosphate + Reduced FMN => Prenylated FMNH2. Dimethylallyl phosphate + Reduced FMN <=> Prenylated FMNH2 + Orthophosphate (R11225, EC 2.5.1.129). Catalysed by flavin prenyltransferase: UWK_02739.

Name of this pathway: Riboflavin metabolism - Desulfocapsa sulfexigens
KEGG pathway dsf00740
Class: Metabolism > Metabolism of cofactors and vitamins
